# Pentose and glucuronate interconversions - Sideroxyarcus emersonii
KEGG pathway seme00040
Organism: Sideroxyarcus emersonii (Prokaryotes > Bacteria > Betaproteobacteria > Sideroxyarcus)
Genes are placed on KEGG's reference pathway by orthology. The organism may not use every step.
Class: Metabolism > Carbohydrate metabolism

Reactions
* UDP-glucose <=> UDP-glucuronate. UDP-glucose + H2O + 2 NAD+ <=> UDP-glucuronate + 2 NADH + 2 H+ (R00286, EC 1.1.1.22). Catalysed by UDPglucose 6-dehydrogenase: MIZ01_1166.
* D-Glucose 1-phosphate => UDP-glucose. UTP + D-Glucose 1-phosphate <=> Diphosphate + UDP-glucose (R00289, EC 2.7.7.9). Catalysed by UTP--glucose-1-phosphate uridylyltransferase: MIZ01_1684.
* D-Ribulose 5-phosphate <=> D-Xylulose 5-phosphate (R01529, EC 5.1.3.1). Catalysed by ribulose-phosphate 3-epimerase: MIZ01_0179.
* D-Ribulose 1-phosphate <=> Glycerone phosphate + Glycolaldehyde (R12696, EC 4.1.2.17). Catalysed by L-fuculose-phosphate aldolase: MIZ01_1275.

Compounds on the reference map, across all species
Pyruvate; 2-Oxoglutarate; UDP-glucose; D-Glucose 1-phosphate; Glycerone phosphate; Glycerol; UDP-glucuronate; D-Xylose; D-Glucuronate; D-Ribulose 5-phosphate; 2-Dehydro-3-deoxy-D-gluconate; D-Arabinose; D-Xylulose 5-phosphate; L-Arabinose; Glycolaldehyde; D-Ribulose; D-Xylulose; L-Xylulose; D-Galacturonate; Xylitol; 2,5-Dioxopentanoate; Pectate; Ribitol; D-Lyxose; D-Xylonate; L-Ribulose; D-Mannonate; L-Arabitol; D-Tagaturonate; 3-Dehydro-L-gulonate; Pectin; CDP-ribitol; L-Gulonate; D-Altronate; D-Fructuronate; D-Ribitol 5-phosphate; L-Ribulose 5-phosphate; L-Lyxose; D-Arabitol; D-Xylonolactone; Digalacturonate; L-Glyceraldehyde; D-Xylono-1,4-lactone; beta-D-Glucuronoside; L-Xylulose 5-phosphate; 2-Dehydro-3-deoxy-D-xylonate; 5-Dehydro-4-deoxy-D-glucuronate; (4S)-4,6-Dihydroxy-2,5-dioxohexanoate; (4R,5S)-4,5,6-Trihydroxy-2,3-dioxohexanoate; D-Glucuronate 1-phosphate; L-Xylonate; L-Lyxonate; 4-(4-Deoxy-alpha-D-gluc-4-enuronosyl)-D-galacturonate; L-Xylulose 1-phosphate; 3-Dehydro-L-gulonate 6-phosphate; L-Galactonate; 2-Dehydro-3-deoxy-L-galactonate; D-Ribulose 1-phosphate; 4-Deoxy-L-threo-hex-4-enopyranuronate

Related pathways
* Glycolysis / Gluconeogenesis; Citrate cycle (TCA cycle); Pentose phosphate pathway; Galactose metabolism; Starch and sucrose metabolism; Amino sugar and nucleotide sugar metabolism; Glycerolipid metabolism; Inositol phosphate metabolism; Riboflavin metabolism
